One subsystem of EMBL GEMs Bifidobacterium callitrichos DSM 23973, a genome-scale metabolic model of Bifidobacterium callitrichos DSM 23973: 20 reactions and 21 genes.
The model file names no subsystems; reactions are grouped by the subsystem or pathway that their identifiers have in BiGG, VMH, KEGG or MetaCyc, so a group may be only a fragment of its pathway.

1. Alcohol dehydrogenase (ethanol, NADP), EC 1.1.1.1, 1.1.1.184, 1.1.1.2
   Ethanol + NADP+ <-> Acetaldehyde + H+ + NADPH  (cytosol)
   Genes: WP_043164020.1 or WP_052119244.1

2. Enolase, EC 4.2.1.11
   D-Glycerate 2-phosphate <-> H2O + Phosphoenolpyruvate  (cytosol)
   Genes: eno [WP_043165421_1]

3. Pyruvate kinase, EC 2.7.1.40
   ADP + H+ + Phosphoenolpyruvate -> ATP + Pyruvate  (cytosol)
   Genes: WP_043165374.1

4. L-lactate dehydrogenase, EC 1.1.1.27
   L-Lactate + NAD+ <-> H+ + NADH + Pyruvate  (cytosol)
   Genes: WP_043163719.1 or EMB92_RS07325 [WP_043165480_1]

5. Pyruvate-ferredoxin oxidoreductase, EC 1.2.7.1, 1.2.7.11
   CoA + Pyruvate + 2 Oxidized ferredoxin -> Acetyl-CoA + CO2 + H+ + 2 Reduced ferredoxin  (cytosol)

6. Fructose-bisphosphate aldolase, EC 4.1.2.13
   D-Fructose 1,6-bisphosphate <-> Dihydroxyacetone phosphate + Glyceraldehyde 3-phosphate  (cytosol)
   Genes: WP_043166194.1

7. Triose-phosphate isomerase, EC 5.3.1.1
   Dihydroxyacetone phosphate <-> Glyceraldehyde 3-phosphate  (cytosol)
   Genes: WP_043163713.1

8. Glyceraldehyde-3-phosphate dehydrogenase, EC 1.2.1.59
   Glyceraldehyde 3-phosphate + NAD+ + Phosphate <-> 3-Phospho-D-glyceroyl phosphate + H+ + NADH  (cytosol)
   Genes: WP_043164324.1

9. Phosphoglycerate kinase, EC 2.7.2.3
   3-Phospho-D-glycerate + ATP <-> 3-Phospho-D-glyceroyl phosphate + ADP  (cytosol)
   Genes: WP_043163713.1

10. Fructose-bisphosphatase, EC 3.1.3.11
   D-Fructose 1,6-bisphosphate + H2O -> D-Fructose 6-phosphate + Phosphate  (cytosol)
   Genes: WP_043166335.1

11. Glucose-6-phosphate isomerase, EC 5.3.1.9
   D-Glucose 6-phosphate <-> D-Fructose 6-phosphate  (cytosol)
   Genes: pgi [WP_043166947_1]

12. Phosphoglycerate mutase, EC 5.4.2.12
   D-Glycerate 2-phosphate <-> 3-Phospho-D-glycerate  (cytosol)
   Genes: WP_043164147.1 or WP_043167709.1 or WP_043259956.1

13. Glucose-6-phosphate phosphatase, EC 3.1.3.9
   D-Glucose 6-phosphate + H2O -> D-Glucose + Phosphate  (cytosol)
   Genes: WP_043163657.1

14. Hexokinase (D-glucose:ATP), EC 2.7.1.2
   ATP + D-Glucose -> ADP + D-Glucose 6-phosphate + H+  (cytosol)
   Genes: EMB92_RS03980 [WP_043164897_1] or WP_081887258.1

15. 1,4-alpha-glucan branching enzyme (glycogen -> bglycogen), EC 2.4.1.18
   Glycogen -> Branching glycogen  (cytosol)
   Genes: WP_043165509.1

16. Glycogen phosphorylase, EC 2.4.1.1
   Branching glycogen + Phosphate -> D-Glucose 1-phosphate  (cytosol)
   Genes: WP_043166645.1

17. Glucose-1-phosphate adenylyltransferase, EC 2.7.7.27
   ATP + D-Glucose 1-phosphate + H+ -> ADPglucose + Diphosphate  (cytosol)
   Genes: glgC [WP_043164111_1]

18. Glycogen synthase (ADPGlc), EC 2.4.1.21
   ADPglucose -> ADP + Glycogen + H+  (cytosol)

19. Glycogen phosphorylase
   Glycogen + Phosphate -> D-Glucose 1-phosphate  (cytosol)
   Genes: WP_043165509.1 or WP_043166645.1

20. Glycogen debranching enzyme (bglycogen -> glycogen), EC 2.4.1.18
   Branching glycogen -> Glycogen  (cytosol)
   Genes: WP_043167531.1

Genes: WP_043164020.1, WP_052119244.1, eno, WP_043166194.1, WP_043166335.1, WP_043163657.1, WP_043164324.1, WP_043165509.1, WP_043166645.1, WP_043167531.1, glgC, EMB92_RS03980, WP_081887258.1, WP_043163719.1, EMB92_RS07325, pgi, WP_043163713.1, WP_043164147.1, WP_043167709.1, WP_043259956.1, WP_043165374.1

Subsystem: Glycolysis / Gluconeogenesis